Organism: Mus musculus (translated from human by orthology)
Evidence: text mining, prediction, high-throughput screens or automatic expansion of pathway diagrams; not curated as such by hand

Text-mined or predicted regulation:
- Transcription factors without a cited paper, each regulates transcription of [this gene product]: Cebpa, Ets1, Fos, Foxa1, Tfap2c [PAZAR, DoRothEA confidence D]; Cebpb [ENCODE-distal]

Target: Dbt
Identifier: P53395
Protein name: Lipoamide acyltransferase component of branched-chain alpha-keto acid dehydrogenase complex, mitochondrial